Organism: Giesbergeria anulus. Proteins placed by automatic annotation (unreviewed entries).

Member: lipid IVA 3-deoxy-D-manno-octulosonic acid transferase (EC 2.4.99.12). Genes: SAMN02982919_00266 (A0A1H9ECV9)
  lipid IVA (E. coli) + CMP-3-deoxy-beta-D-manno-octulosonate = alpha-Kdo-(2->6)-lipid IVA (E. coli) + CMP + H(+) [RHEA:28066]

Pathway: LPS core biosynthesis (bacterial outer membrane biogenesis) in Giesbergeria anulus.
